Glutathione biosynthesis in Litchfieldella anticariensis FP35 = DSM 16096

Class: Sulfur metabolism. Proteins placed by automatic annotation (unreviewed entries).

Sub-pathway: glutathione from L-cysteine and L-glutamate
Step 1 of 2: glutamate--cysteine ligase (EC 6.3.2.2). Genes: gshA (L861_11785, S2KLC8)
  L-cysteine + L-glutamate + ATP = gamma-L-glutamyl-L-cysteine + ADP + phosphate + H(+) [RHEA:13285]
